Pathway: Glycolysis / Gluconeogenesis - Prochlorococcus marinus MIT 9303
KEGG pathway pmf00010
Organism: Prochlorococcus marinus MIT 9303 (Prokaryotes > Bacteria > Cyanobacteriota > Prochlorococcus)
Genes are placed on KEGG's reference pathway by orthology. The organism may not use every step.
Class: Metabolism > Carbohydrate metabolism

Glycolysis is the process of converting glucose into pyruvate and generating small amounts of ATP (energy) and NADH (reducing power). It is a central pathway that produces important precursor metabolites: six-carbon compounds of glucose-6P and fructose-6P and three-carbon compounds of glycerone-P, glyceraldehyde-3P, glycerate-3P, phosphoenolpyruvate, and pyruvate. Acetyl-CoA, another important precursor metabolite, is produced by oxidative decarboxylation of pyruvate. When the enzyme genes of this pathway are examined in completely sequenced genomes, the reaction steps of three-carbon compounds from glycerone-P to pyruvate form a conserved core module, which is found in almost all organisms and which sometimes contains operon structures in bacterial genomes. Gluconeogenesis is a synthesis pathway of glucose from noncarbohydrate precursors. It is essentially a reversal of glycolysis with minor variations of alternative paths.

## Glycolysis, core module involving three-carbon compounds (module M00002, complete in this genome)
1) Glycerone phosphate <=> D-Glyceraldehyde 3-phosphate. D-Glyceraldehyde 3-phosphate <=> Glycerone phosphate (R01015, EC 5.3.1.1). Catalysed by triosephosphate isomerase (TIM): tpi (P9303_13911).
2) D-Glyceraldehyde 3-phosphate <=> 3-Phospho-D-glyceroyl phosphate. D-Glyceraldehyde 3-phosphate + Orthophosphate + NAD+ <=> 3-Phospho-D-glyceroyl phosphate + NADH + H+ (R01061, EC 1.2.1.59). Catalysed by glyceraldehyde-3-phosphate dehydrogenase (NAD(P)+) (phosphorylating): gap2 (P9303_00271). Alternatively: D-Glyceraldehyde 3-phosphate + Orthophosphate + NADP+ <=> 3-Phospho-D-glyceroyl phosphate + NADPH + H+ (R01063, EC 1.2.1.59). Catalysed by glyceraldehyde-3-phosphate dehydrogenase (NAD(P)+) (phosphorylating): gap2.
3) 3-Phospho-D-glyceroyl phosphate <=> 3-Phospho-D-glycerate. ATP + 3-Phospho-D-glycerate <=> ADP + 3-Phospho-D-glyceroyl phosphate (R01512, EC 2.7.2.3). Catalysed by phosphoglycerate kinase: pgk (P9303_27971).
4) 3-Phospho-D-glycerate <=> 2-Phospho-D-glycerate. 2-Phospho-D-glycerate <=> 3-Phospho-D-glycerate (R01518, EC 5.4.2.12). Catalysed by 2,3-bisphosphoglycerate-independent phosphoglycerate mutase: gpmI (P9303_05081).
5) 2-Phospho-D-glycerate <=> Phosphoenolpyruvate. 2-Phospho-D-glycerate <=> Phosphoenolpyruvate + H2O (R00658, EC 4.2.1.11). Catalysed by enolase 1/2/3: eno (P9303_27721).
6) Phosphoenolpyruvate => Pyruvate. ATP + Pyruvate <=> ADP + Phosphoenolpyruvate (R00200, EC 2.7.1.40). Catalysed by pyruvate kinase: pykF (P9303_15431).

## Pyruvate oxidation, pyruvate => acetyl-CoA (module M00307, complete in this genome)
1) Pyruvate + Thiamin diphosphate => 2-(alpha-Hydroxyethyl)thiamine diphosphate. Pyruvate + Thiamin diphosphate <=> 2-(alpha-Hydroxyethyl)thiamine diphosphate + CO2 (R00014, EC 1.2.4.1). Catalysed by pyruvate dehydrogenase E1 component subunit alpha: acoA (P9303_19591); pyruvate dehydrogenase E1 component subunit beta: pdhB (P9303_16211).
2) 2-(alpha-Hydroxyethyl)thiamine diphosphate + Enzyme N6-(lipoyl)lysine <=> [Dihydrolipoyllysine-residue acetyltransferase] S-acetyldihydrolipoyllysine + Thiamin diphosphate (R03270, EC 1.2.4.1). Catalysed by pyruvate dehydrogenase E1 component subunit alpha: acoA; pyruvate dehydrogenase E1 component subunit beta: pdhB.
3) [Dihydrolipoyllysine-residue acetyltransferase] S-acetyldihydrolipoyllysine <=> Acetyl-CoA + Enzyme N6-(dihydrolipoyl)lysine. Acetyl-CoA + Enzyme N6-(dihydrolipoyl)lysine <=> CoA + [Dihydrolipoyllysine-residue acetyltransferase] S-acetyldihydrolipoyllysine (R02569, EC 2.3.1.12). Catalysed by pyruvate dehydrogenase E2 component (dihydrolipoyllysine-residue acetyltransferase): pdhC (P9303_21291).
  Alternative to steps 1-3: Pyruvate => Acetyl-CoA. Pyruvate + CoA + NAD+ <=> Acetyl-CoA + CO2 + NADH + H+ (R00209, EC 1.2.1.104). Catalysed by pyruvate dehydrogenase E1 component subunit alpha: acoA; pyruvate dehydrogenase E1 component subunit beta: pdhB; dihydrolipoyl dehydrogenase: lpd (P9303_19781); pyruvate dehydrogenase E2 component (dihydrolipoyllysine-residue acetyltransferase): pdhC. Alternatively: 2 Reduced ferredoxin + Acetyl-CoA + CO2 + 2 H+ <=> 2 Oxidized ferredoxin + Pyruvate + CoA (R01196, EC 1.2.7.1). Catalysed by pyruvate-ferredoxin/flavodoxin oxidoreductase: P9303_17211. Alternatively: Pyruvate + CoA + Oxidized flavodoxin <=> Acetyl-CoA + CO2 + Reduced flavodoxin (R10866, EC 1.2.8.1). Catalysed by pyruvate-ferredoxin/flavodoxin oxidoreductase: P9303_17211.
4) Enzyme N6-(dihydrolipoyl)lysine <=> Enzyme N6-(lipoyl)lysine. Enzyme N6-(dihydrolipoyl)lysine + NAD+ <=> Enzyme N6-(lipoyl)lysine + NADH + H+ (R07618, EC 1.8.1.4). Catalysed by dihydrolipoyl dehydrogenase: lpd.

## Glycolysis (Embden-Meyerhof pathway), glucose => pyruvate (module M00001, partly present)
1) alpha-D-Glucose => alpha-D-Glucose 6-phosphate. ATP + alpha-D-Glucose <=> ADP + alpha-D-Glucose 6-phosphate (R01786, EC 2.7.1.2). Catalysed by glucokinase: glk (P9303_18591); glucokinase: P9303_18441.
2) alpha-D-Glucose 6-phosphate <=> D-Fructose 6-phosphate (R13199, EC 5.3.1.9). Catalysed by glucose-6-phosphate isomerase: pgi (P9303_15071).
3) D-Fructose 6-phosphate => D-Fructose 1,6-bisphosphate. Reaction R00756 or R05805. No gene is listed for this step.
4) D-Fructose 1,6-bisphosphate <=> Glycerone phosphate + D-Glyceraldehyde 3-phosphate (R01068, EC 4.1.2.13). Catalysed by fructose-bisphosphate aldolase, class I: P9303_23391.
5) Glycerone phosphate <=> D-Glyceraldehyde 3-phosphate. Reaction R01015 (tpi), as in step 1 of module M00002.
6) D-Glyceraldehyde 3-phosphate <=> 3-Phospho-D-glyceroyl phosphate. Reaction R01061 (gap2), as in step 2 of module M00002. Alternatively: Reaction R01063 (gap2), as in step 2 of module M00002.
7) 3-Phospho-D-glyceroyl phosphate <=> 3-Phospho-D-glycerate. Reaction R01512 (pgk), as in step 3 of module M00002.
8) 3-Phospho-D-glycerate <=> 2-Phospho-D-glycerate. Reaction R01518 (gpmI), as in step 4 of module M00002.
9) 2-Phospho-D-glycerate <=> Phosphoenolpyruvate. Reaction R00658 (eno), as in step 5 of module M00002.
10) Phosphoenolpyruvate => Pyruvate. Reaction R00200 (pykF), as in step 6 of module M00002.

## Further reactions
  D-Fructose 1,6-bisphosphate => D-Fructose 6-phosphate. D-Fructose 1,6-bisphosphate + H2O <=> D-Fructose 6-phosphate + Orthophosphate (R00762, EC 3.1.3.11). Catalysed by fructose-1,6-bisphosphatase II / sedoheptulose-1,7-bisphosphatase: glpX (P9303_16831).
  beta-D-Glucose => beta-D-Glucose 6-phosphate. ATP + beta-D-Glucose <=> ADP + beta-D-Glucose 6-phosphate (R01600, EC 2.7.1.2). Catalysed by glucokinase: glk; glucokinase: P9303_18441.
  alpha-D-Glucose 6-phosphate <=> beta-D-Glucose 6-phosphate (R02739, EC 5.3.1.9). Catalysed by glucose-6-phosphate isomerase: pgi.
  alpha-D-Glucose 6-phosphate <=> beta-D-Fructose 6-phosphate (R02740, EC 5.3.1.9). Catalysed by glucose-6-phosphate isomerase: pgi.
  Acetate => Acetyl-CoA. ATP + Acetate + CoA <=> AMP + Diphosphate + Acetyl-CoA (R00235, EC 6.2.1.1). Catalysed by acetyl-CoA synthetase: acs (P9303_18991).
  Acetaldehyde <=> Acetate. Acetaldehyde + NAD+ + H2O <=> Acetate + NADH + H+ (R00710, EC 1.2.1.3). Catalysed by aldehyde dehydrogenase (NAD+): P9303_21711.
  D-Glucose 1-phosphate <=> alpha-D-Glucose 6-phosphate (R00959, EC 5.4.2.2). Catalysed by phosphoglucomutase: pgm (P9303_02691).

## Compounds on the reference map, across all species
Pyruvate; Acetyl-CoA; D-Glucose; Acetate; Oxaloacetate; Thiamin diphosphate; Phosphoenolpyruvate; Acetaldehyde; D-Fructose 6-phosphate; D-Glucose 1-phosphate; Glycerone phosphate; D-Glyceraldehyde 3-phosphate; (S)-Lactate; 3-Phospho-D-glycerate; beta-D-Glucose; 3-Phospho-D-glyceroyl phosphate; alpha-D-Glucose; D-Fructose 1,6-bisphosphate; Ethanol; 2-Phospho-D-glycerate; alpha-D-Glucose 6-phosphate; 2,3-Bisphospho-D-glycerate; beta-D-Glucose 6-phosphate; Salicin; 2-(alpha-Hydroxyethyl)thiamine diphosphate; Arbutin; Arbutin 6-phosphate; Salicin 6-phosphate; Enzyme N6-(lipoyl)lysine; Enzyme N6-(dihydrolipoyl)lysine; [Dihydrolipoyllysine-residue acetyltransferase] S-acetyldihydrolipoyllysine

## Modules complete in this genome
  Glycolysis, core module involving three-carbon compounds (M00002)
  Pyruvate oxidation, pyruvate => acetyl-CoA (M00307)

## Related pathways
  Citrate cycle (TCA cycle); Pentose phosphate pathway; Starch and sucrose metabolism; Pyruvate metabolism; Propanoate metabolism; Carbon fixation by Calvin cycle
